Organism: Brasilonema sennae CENA114. Proteins placed by automatic annotation (unreviewed entries).

Other members. Genes: DP114_11165 (A0A856MAX0), DP114_11170 (A0A856MHE1), nifB (DP114_11250, A0A856MSK6)

Pathway: Fe-Mo cofactor biosynthesis (cofactor biosynthesis) in Brasilonema sennae CENA114.
